Organism: Longimicrobium terrae. Proteins placed by automatic annotation (unreviewed entries).

Sub-pathway: UDP-alpha-D-glucuronate from UDP-alpha-D-glucose
Step 1 of 1: UDP-glucose 6-dehydrogenase (EC 1.1.1.22). Genes: HNQ61_000233 (A0A841GMT9)
  UDP-alpha-D-glucose + 2 NAD(+) + H2O = UDP-alpha-D-glucuronate + 2 NADH + 3 H(+) [RHEA:23596]

Pathway: UDP-alpha-D-glucuronate biosynthesis (nucleotide-sugar biosynthesis) in Longimicrobium terrae.
